Glycine betaine biosynthesis III

Organism: Amborella trichopoda
Source: Plant Reactome R-ATR-1119579

Inferred computationally, by protein orthology, from the curated rice pathway; names of forms and residue numbers follow that pathway's proteins.

Part of: Amino acid biosynthesis

Steps:

1. betaine-aldehyde dehydrogenase
BETALD + NAD+ + H2O => BET + NADH
Compartment: chloroplast
Catalyst: LOC18446716, betaine-aldehyde dehydrogenase (NAD+) activity (EC 1.2.1.8)
Where:
  BETALD = betaine aldehyde
  BET = glycine betaine

Genes (1): LOC18446716